D-Amino acid metabolism - Phreatobacter cathodiphilus
KEGG pathway phr00470
Organism: Phreatobacter cathodiphilus (Prokaryotes > Bacteria > Alphaproteobacteria > Phreatobacter)
Genes are placed on KEGG's reference pathway by orthology. The organism may not use every step.
Class: Metabolism > Metabolism of other amino acids

Hydroxyproline degradation, trans-4-hydroxy-L-proline => 2-oxoglutarate (module M00948, partly present):
1) Hydroxyproline <=> cis-4-Hydroxy-D-proline (R03296, EC 5.1.1.8). Catalysed by 4-hydroxyproline epimerase: C6569_13005.
2) cis-4-Hydroxy-D-proline => 1-Pyrroline-4-hydroxy-2-carboxylate. Reaction R11428. No gene is listed for this step.
3) 1-Pyrroline-4-hydroxy-2-carboxylate => 2,5-Dioxopentanoate. 1-Pyrroline-4-hydroxy-2-carboxylate + H2O <=> 2,5-Dioxopentanoate + Ammonia (R02280, EC 3.5.4.22). Catalysed by 1-pyrroline-4-hydroxy-2-carboxylate deaminase: C6569_12990.
4) 2,5-Dioxopentanoate => 2-Oxoglutarate. Reaction R00264. No gene is listed for this step.

Further reactions:
* D-Ornithine <=> 5-Amino-2-oxopentanoic acid. D-Ornithine + 2-Oxo acid <=> 5-Amino-2-oxopentanoic acid + D-Amino acid (R02459, EC 2.6.1.21). Catalysed by D-alanine transaminase: C6569_07605.
* D-Arginine <=> 5-Guanidino-2-oxopentanoate. D-Arginine + 2-Oxo acid <=> 5-Guanidino-2-oxopentanoate + D-Amino acid (R02924, EC 2.6.1.21). Catalysed by D-alanine transaminase: C6569_07605.
* L-Alanine <=> D-Alanine (R00401, EC 5.1.1.1). Catalysed by alanine racemase: alr (C6569_05250).
* D-Alanine <=> Pyruvate. D-Alanine + 2-Oxoglutarate <=> Pyruvate + D-Glutamate (R01148, EC 2.6.1.21). Catalysed by D-alanine transaminase: C6569_07605.
* D-Alanine => D-Alanyl-D-alanine. ATP + 2 D-Alanine <=> ADP + Orthophosphate + D-Alanyl-D-alanine (R01150, EC 6.3.2.4). Catalysed by D-alanine-D-alanine ligase: C6569_00565.
* D-Alanine <=> Pyruvate. D-Amino acid + Pyruvate <=> 2-Oxo acid + D-Alanine (R01344, EC 2.6.1.21). Catalysed by D-alanine transaminase: C6569_07605.
* L-Aspartate <=> D-Aspartate (R00491, EC 5.1.1.13). Catalysed by aspartate racemase: C6569_05400.
* D-Glutamine => D-Glutamate. D-Glutamine + H2O <=> D-Glutamate + Ammonia (R01579, EC 3.5.1.2). Catalysed by phosphoribosylformylglycinamidine synthase subunit PurQ / glutaminase: C6569_10340.
* D-Glutamate => UDP-N-acetylmuramoyl-L-alanyl-D-glutamate. ATP + UDP-N-acetylmuramoyl-L-alanine + D-Glutamate <=> ADP + Orthophosphate + UDP-N-acetylmuramoyl-L-alanyl-D-glutamate (R02783, EC 6.3.2.9). Catalysed by UDP-N-acetylmuramoylalanine--D-glutamate ligase: C6569_00530.
* D-Glutamate => N-Acetyl-D-glutamate. D-Glutamate + Acetyl-CoA <=> N-Acetyl-D-glutamate + CoA (R13096, EC 2.3.1.-). Catalysed by D-glutamate N-acetyltransferase: C6569_05940.
* N-Acetyl-D-glutamate <=> N-Acetyl-L-glutamate (R13097, EC 5.1.1.25). Catalysed by L-Ala-D/L-Glu epimerase / N-acetyl-D-glutamate racemase: C6569_05935.
* L-Glutamate <=> D-Glutamate (R00260, EC 5.1.1.3). Catalysed by glutamate racemase: C6569_10300.
* D-Phenylalanine <=> Phenylpyruvate. D-Phenylalanine + 2-Oxoglutarate <=> Phenylpyruvate + D-Glutamate (R01582, EC 2.6.1.21). Catalysed by D-alanine transaminase: C6569_07605.
* LL-2,6-Diaminoheptanedioate <=> meso-2,6-Diaminoheptanedioate (R02735, EC 5.1.1.7). Catalysed by diaminopimelate epimerase: C6569_20205.
* meso-2,6-Diaminoheptanedioate => L-Lysine. meso-2,6-Diaminoheptanedioate <=> L-Lysine + CO2 (R00451, EC 4.1.1.20). Catalysed by diaminopimelate decarboxylase: C6569_00805, lysA (C6569_16935).
* D-Lysine => 6-Amino-2-oxohexanoate. D-Lysine + 2-Oxo acid <=> 6-Amino-2-oxohexanoate + D-Amino acid (R02851, EC 2.6.1.21). Catalysed by D-alanine transaminase: C6569_07605.
